One subsystem of AGORA2 Mycoplasma hyopneumoniae 168, a genome-scale metabolic model of Mycoplasma hyopneumoniae 168, version 2.01: 86 reactions and 17 genes.
Reactions are grouped by the subsystem they have in other AGORA2 strains.

1. myristoyl-1-acylglycerol-3-phosphate O-acyltransferase, EC 2.3.1.51
   1-tetradecanoyl-sn-glycerol 3-phosphate + Tetradecanoyl-CoA (n-C14:0CoA) -> CoA + 1,2-ditetradecanoyl-sn-glycerol 3-phosphate  (cytoplasm)
   Genes: WP_014580007.1 or MHP168_RS03345
   MetaNetX MNXR94333

2. CDP-diacylglycerol synthetase (n-C14:0), EC 2.7.7.41
   CTP + H+ + 1,2-ditetradecanoyl-sn-glycerol 3-phosphate -> CDP-1,2-ditetradecanoylglycerol + Diphosphate  (cytoplasm)
   Genes: MHP168_RS02875 or WP_014579942.1
   MetaNetX MNXR82152

3. Phosphatidylglycerol synthase (n-C14:0), EC 2.7.8.5
   CDP-1,2-ditetradecanoylglycerol + Glycerol 3-phosphate -> CMP + H+ + Phosphatidylglycerophosphate (ditetradecanoyl, n-C14:0)  (cytoplasm)
   Genes: WP_014579739.1 or MHP168_RS01610
   MetaNetX MNXR69693

4. palmitoyl-1-acylglycerol-3-phosphate O-acyltransferase, EC 2.3.1.51
   1-hexadecanoyl-sn-glycerol 3-phosphate + Palmitoyl-CoA (n-C16:0CoA) -> CoA + 1,2-dihexadecanoyl-sn-glycerol 3-phosphate  (cytoplasm)
   Genes: MHP168_RS03345 or WP_014580007.1
   MetaNetX MNXR94332

5. CDP-diacylglycerol synthetase (n-C16:0), EC 2.7.7.41
   CTP + H+ + 1,2-dihexadecanoyl-sn-glycerol 3-phosphate -> CDP-1,2-dihexadecanoylglycerol + Diphosphate  (cytoplasm)
   Genes: WP_014579942.1 or MHP168_RS02875
   MetaNetX MNXR82153

6. Phosphatidylglycerol synthase (n-C16:0), EC 2.7.8.5
   CDP-1,2-dihexadecanoylglycerol + Glycerol 3-phosphate -> CMP + H+ + Phosphatidylglycerophosphate (dihexadecanoyl, n-C16:0)  (cytoplasm)
   Genes: MHP168_RS01610 or WP_014579739.1
   MetaNetX MNXR69695

7. stearoyl-1-acylglycerol-3-phosphate O-acyltransferase, EC 2.3.1.51
   1-octadecanoyl-sn-glycerol 3-phosphate + Stearoyl-CoA (n-C18:0CoA) -> CoA + 1,2-dioctadecanoyl-sn-glycerol 3-phosphate  (cytoplasm)
   Genes: MHP168_RS03345 or WP_014580007.1
   MetaNetX MNXR94334

8. CDP-diacylglycerol synthetase (n-C18:0), EC 2.7.7.41
   CTP + H+ + 1,2-dioctadecanoyl-sn-glycerol 3-phosphate -> CDP-1,2-dioctadecanoylglycerol + Diphosphate  (cytoplasm)
   Genes: WP_014579942.1 or MHP168_RS02875
   MetaNetX MNXR82154

9. Phosphatidylglycerol synthase (n-C18:0), EC 2.7.8.5
   CDP-1,2-dioctadecanoylglycerol + Glycerol 3-phosphate -> CMP + H+ + Phosphatidylglycerophosphate (dioctadecanoyl, n-C18:0)  (cytoplasm)
   Genes: MHP168_RS01610 or WP_014579739.1
   MetaNetX MNXR69698

10. phosphatidylglycerol phosphate phosphatase (n-C18:0), EC 3.1.3.27
   H2O + Phosphatidylglycerophosphate (dioctadecanoyl, n-C18:0) -> Phosphatidylglycerol (dioctadecanoyl, n-C18:0) + phosphate  (cytoplasm)
   MetaNetX MNXR69686

11. stearoyl-cardiolipin synthase, EC 2.7.8.-
   2 Phosphatidylglycerol (dioctadecanoyl, n-C18:0) <-> cardiolipin (tetraoctadecanoyl, n-C18:0) + Glycerol  (cytoplasm)
   Genes: MHP168_RS00170
   MetaNetX MNXR80555

12. myristoyl-cardiolipin synthase, EC 2.7.8.-
   2 Phosphatidylglycerol (ditetradecanoyl, n-C14:0) <-> cardiolipin (tetratetradecanoyl, n-C14:0) + Glycerol  (cytoplasm)
   Genes: MHP168_RS00170
   MetaNetX MNXR94338

13. palmitoyl-cardiolipin synthase, EC 2.7.8.-
   2 Phosphatidylglycerol (dihexadecanoyl, n-C16:0) <-> cardiolipin (tetrahexadecanoyl, n-C16:0) + Glycerol  (cytoplasm)
   Genes: MHP168_RS00170
   MetaNetX MNXR80553

14. anteisopentadecanoyl-cardiolipin synthase, EC 2.7.8.-
   2 Phosphatidylglycerol (12-methyl-tetradecanoyl, anteiso-C15) <-> cardiolipin (12-methyl-tetradecanoyl, anteiso-C15) + Glycerol  (cytoplasm)
   Genes: MHP168_RS00170
   MetaNetX MNXR80560

15. anteisoheptadecanoyl-cardiolipin synthase, EC 2.7.8.-
   2 Phosphatidylglycerol (14-methyl-hexadecanoyl, anteiso-C17) <-> cardiolipin (14-methyl-hexadecanoyl, anteiso-C17) + Glycerol  (cytoplasm)
   Genes: MHP168_RS00170
   MetaNetX MNXR80557

16. isotetradecanoyl-cardiolipin synthase, EC 2.7.8.-
   2 Phosphatidylglycerol (12-methyltridecanoyl, iso-C14) <-> cardiolipin (12-methyl-tridecanoyl, iso-C14) + Glycerol  (cytoplasm)
   Genes: MHP168_RS00170
   MetaNetX MNXR80558

17. isopentadecanoyl-cardiolipin synthase, EC 2.7.8.-
   2 Phosphatidylglycerol (13-methyltetradecanoyl, iso-C15) <-> cardiolipin (13-methyl-tetradecanoyl, iso-C15) + Glycerol  (cytoplasm)
   Genes: MHP168_RS00170
   MetaNetX MNXR80559

18. isohexadecanoyl-cardiolipin synthase, EC 2.7.8.-
   2 Phosphatidylglycerol (14-methylpentadecanoyl, iso-C16) <-> cardiolipin (14-methyl-pentadecanoyl, iso-C16) + Glycerol  (cytoplasm)
   Genes: MHP168_RS00170
   MetaNetX MNXR80561

19. isoheptadecanoyl-cardiolipin synthase, EC 2.7.8.-
   2 Phosphatidylglycerol (15-methyl-hexadecanoyl, iso-C17) <-> cardiolipin (15-methyl-hexadecanoyl, iso-C17) + Glycerol  (cytoplasm)
   Genes: MHP168_RS00170
   MetaNetX MNXR80556

20. Glycerol Kinase, EC 2.7.1.30
   ATP + Glycerol -> ADP + Glycerol 3-phosphate + H+  (cytoplasm)
   Genes: MHP168_RS02040 or WP_014579812.1
   Rhea 21647; KEGG R00847; MetaNetX MNXR100348

21. anteisoheptadecanoyl-glycerol-3-phosphate O-acyltransferase, EC 2.3.1.15
   fa12coa,Anteiso-C17:0 CoA Anteisoheptadecanoyl-CoA + Glycerol 3-phosphate -> 1-anteisoheptadecanoyl-sn-glycerol 3-phosphate (14-methyl-hexadecanoyl, anteiso-C17) + CoA  (cytoplasm)
   MetaNetX MNXR28663

22. anteisoheptadecanoyl-1-acylglycerol-3-phosphate O-acyltransferase, EC 2.3.1.51
   1-anteisoheptadecanoyl-sn-glycerol 3-phosphate (14-methyl-hexadecanoyl, anteiso-C17) + fa12coa,Anteiso-C17:0 CoA Anteisoheptadecanoyl-CoA -> CoA + 1,2-dianteisoheptadecanoyl-sn-glycerol 3-phosphate (14-methyl-hexadecanoyl, anteiso-C17)  (cytoplasm)
   Genes: MHP168_RS03345 or WP_014580007.1
   MetaNetX MNXR28671

23. anteisoheptadecanoyl-phosphatidate cytidylyltransferase, EC 2.7.7.41
   CTP + H+ + 1,2-dianteisoheptadecanoyl-sn-glycerol 3-phosphate (14-methyl-hexadecanoyl, anteiso-C17) -> CDP-1,2-dianteisoheptadecanoylglycerol (14-methyl-hexadecanoyl, anteiso-C17) + Diphosphate  (cytoplasm)
   Genes: WP_014579942.1 or MHP168_RS02875
   MetaNetX MNXR80502

24. anteisoheptadecanoyl-CDPdiacylglycerolsn-glycerol-3-phosphate 3-phosphatidyltransferase, EC 2.7.8.5
   CDP-1,2-dianteisoheptadecanoylglycerol (14-methyl-hexadecanoyl, anteiso-C17) + Glycerol 3-phosphate -> CMP + H+ + Phosphatidylglycerophosphate (14-methyl-hexadecanoyl, anteiso-C17)  (cytoplasm)
   Genes: MHP168_RS01610 or WP_014579739.1
   MetaNetX MNXR28717

25. anteisoheptadecanoyl-Phosphatidylglycerophosphate phosphohydrolase, EC 3.1.3.27
   H2O + Phosphatidylglycerophosphate (14-methyl-hexadecanoyl, anteiso-C17) -> Phosphatidylglycerol (14-methyl-hexadecanoyl, anteiso-C17) + phosphate  (cytoplasm)
   MetaNetX MNXR28723

26. anteisoheptadecanoyl-CDPdiacylglycerol-serine O-phosphatidyltransferase, EC 2.7.8.8
   CDP-1,2-dianteisoheptadecanoylglycerol (14-methyl-hexadecanoyl, anteiso-C17) + L-serine -> CMP + H+ + Phosphatidylserine (14-methyl-hexadecanoyl, anteiso-C17)  (cytoplasm)
   MetaNetX MNXR28684

27. anteisoheptadecanoyl-phosphatidylserine decarboxylase, EC 4.1.1.65
   H+ + Phosphatidylserine (14-methyl-hexadecanoyl, anteiso-C17) -> CO2 + Phosphatidylethanolamine (14-methyl-hexadecanoyl, anteiso-C17)  (cytoplasm)
   MetaNetX MNXR28690

28. isoheptadecanoyl-glycerol-3-phosphate O-acyltransferase, EC 2.3.1.15
   Glycerol 3-phosphate + fa11coa, Iso-C17:0 CoA Isoheptadecanoyl-CoA -> 1-isoheptadecanoyl-sn-glycerol 3-phosphate (15-methyl-hexadecanoyl, iso-C17) + CoA  (cytoplasm)
   MetaNetX MNXR28662

29. isoheptadecanoyl-1-acylglycerol-3-phosphate O-acyltransferase, EC 2.3.1.51
   1-isoheptadecanoyl-sn-glycerol 3-phosphate (15-methyl-hexadecanoyl, iso-C17) + fa11coa, Iso-C17:0 CoA Isoheptadecanoyl-CoA -> CoA + 1,2-diisoheptadecanoyl-sn-glycerol 3-phosphate (15-methyl-hexadecanoyl, iso-C17)  (cytoplasm)
   Genes: MHP168_RS03345 or WP_014580007.1
   MetaNetX MNXR28672

30. isoheptadecanoyl-phosphatidate cytidylyltransferase, EC 2.7.7.41
   CTP + H+ + 1,2-diisoheptadecanoyl-sn-glycerol 3-phosphate (15-methyl-hexadecanoyl, iso-C17) -> CDP-1,2-diisoheptadecanoylglycerol (15-methyl-hexadecanoyl, iso-C17) + Diphosphate  (cytoplasm)
   Genes: WP_014579942.1 or MHP168_RS02875
   MetaNetX MNXR80501

31. isoheptadecanoyl-CDPdiacylglycerolsn-glycerol-3-phosphate 3-phosphatidyltransferase, EC 2.7.8.5
   CDP-1,2-diisoheptadecanoylglycerol (15-methyl-hexadecanoyl, iso-C17) + Glycerol 3-phosphate -> CMP + H+ + Phosphatidylglycerophosphate (15-methyl-hexadecanoyl, iso-C17)  (cytoplasm)
   Genes: MHP168_RS01610 or WP_014579739.1
   MetaNetX MNXR28716

32. isoheptadecanoyl-Phosphatidylglycerophosphate phosphohydrolase, EC 3.1.3.27
   H2O + Phosphatidylglycerophosphate (15-methyl-hexadecanoyl, iso-C17) -> Phosphatidylglycerol (15-methyl-hexadecanoyl, iso-C17) + phosphate  (cytoplasm)
   MetaNetX MNXR28722

33. isoheptadecanoyl-CDPdiacylglycerol-serine O-phosphatidyltransferase, EC 2.7.8.8
   CDP-1,2-diisoheptadecanoylglycerol (15-methyl-hexadecanoyl, iso-C17) + L-serine -> CMP + H+ + Phosphatidylserine (15-methyl-hexadecanoyl, iso-C17)  (cytoplasm)
   MetaNetX MNXR28683

34. isoheptadecanoyl-phosphatidylserine decarboxylase, EC 4.1.1.65
   H+ + Phosphatidylserine (15-methyl-hexadecanoyl, iso-C17) -> CO2 + Phosphatidylethanolamine (15-methyl-hexadecanoyl, iso-C17)  (cytoplasm)
   MetaNetX MNXR28689

35. isoheptadecanoyl-phosphatidic acid phosphatase, EC 3.1.3.4
   H2O + 1,2-diisoheptadecanoyl-sn-glycerol 3-phosphate (15-methyl-hexadecanoyl, iso-C17) -> 1,2-Diisoheptadecanoyl-sn-glycerol + phosphate  (cytoplasm)
   MetaNetX MNXR28695

36. glycerol-3-phosphate dehydrogenase (ubiquinone-8), EC 1.1.99.5
   Glycerol 3-phosphate + Ubiquinone-8 -> Dihydroxyacetone phosphate + Ubiquinol-8  (cytoplasm)
   Genes: MHP168_RS03125 or WP_014579974.1
   MetaNetX MNXR69074

37. glycerol 3 phosphate dehydrogenase FAD, EC 1.1.5.3
   FAD + Glycerol 3-phosphate -> Dihydroxyacetone phosphate + FADH2  (cytoplasm)
   Genes: MHP168_RS03125 or WP_014579974.1
   MetaNetX MNXR82937

38. Phosphatidylglycerol synthase (n-C12:0), EC 2.7.8.5
   CDP-1,2-didodecanoylglycerol + Glycerol 3-phosphate -> CMP + H+ + Phosphatidylglycerophosphate (didodecanoyl, n-C12:0)  (cytoplasm)
   Genes: MHP168_RS01610 or WP_014579739.1
   MetaNetX MNXR69692

39. Phosphatidylglycerol synthase (n-C14:1), EC 2.7.8.5
   CDP-1,2-ditetradec-7-enoylglycerol + Glycerol 3-phosphate -> CMP + H+ + Phosphatidylglycerophosphate (ditetradec-7-enoyl, n-C14:1)  (cytoplasm)
   Genes: WP_014579739.1 or MHP168_RS01610
   MetaNetX MNXR69694

40. Phosphatidylglycerol synthase (n-C16:1), EC 2.7.8.5
   CDP-1,2-dihexadec-9-enoylglycerol + Glycerol 3-phosphate -> CMP + H+ + Phosphatidylglycerophosphate (dihexadec-9-enoyl, n-C16:1)  (cytoplasm)
   Genes: MHP168_RS01610 or WP_014579739.1
   MetaNetX MNXR69697

41. Phosphatidylglycerol synthase (n-C18:1), EC 2.7.8.5
   CDP-1,2-dioctadec-11-enoylglycerol + Glycerol 3-phosphate -> CMP + H+ + Phosphatidylglycerophosphate (dioctadec-11-enoyl, n-C18:1)  (cytoplasm)
   Genes: WP_014579739.1 or MHP168_RS01610
   MetaNetX MNXR69699

42. anteisopentadecanoyl-CDPdiacylglycerolsn-glycerol-3-phosphate 3-phosphatidyltransferase, EC 2.7.8.5
   CDP-1,2-dianteisopentadecanoylglycerol (12-methyl-tetradecanoyl, anteiso-C15) + Glycerol 3-phosphate -> CMP + H+ + Phosphatidylglycerophosphate (12-methyl-tetradecanoyl, anteiso-C15)  (cytoplasm)
   Genes: MHP168_RS01610 or WP_014579739.1
   MetaNetX MNXR28720

43. isotetradecanoyl-CDPdiacylglycerolsn-glycerol-3-phosphate 3-phosphatidyltransferase, EC 2.7.8.5
   CDP-1,2-diisotetradecanoylglycerol (12-methyl-tridecanoyl, iso-C14) + Glycerol 3-phosphate -> CMP + H+ + Phosphatidylglycerophosphate (12-methyltridecanoyl, iso-C14)  (cytoplasm)
   Genes: MHP168_RS01610 or WP_014579739.1
   MetaNetX MNXR28718

44. isopentadecanoyl-CDPdiacylglycerolsn-glycerol-3-phosphate 3-phosphatidyltransferase, EC 2.7.8.5
   CDP-1,2-diisopentadecanoylglycerol (13-methyl-tetradecanoyl, iso-C15) + Glycerol 3-phosphate -> CMP + H+ + Phosphatidylglycerophosphate (13-methyltetradecanoyl, iso-C15)  (cytoplasm)
   Genes: WP_014579739.1 or MHP168_RS01610
   MetaNetX MNXR28719

45. isohexadecanoyl-CDPdiacylglycerolsn-glycerol-3-phosphate 3-phosphatidyltransferase, EC 2.7.8.5
   CDP-1,2-diisohexadecanoylglycerol (14-methyl-pentadecanoyl, iso-C16) + Glycerol 3-phosphate -> CMP + H+ + Phosphatidylglycerophosphate (14-methylpentadecanoyl, iso-C16)  (cytoplasm)
   Genes: MHP168_RS01610 or WP_014579739.1
   MetaNetX MNXR28721

46. Phospholipase A2 (phosphatidylglycerol, n-C18:0), EC 3.1.1.4
   H2O + Phosphatidylglycerol (dioctadecanoyl, n-C18:0) -> 1-Acyl-sn-glycero-3-phosphoglycerol (n-C18:0) + H+ + octadecanoate (n-C18:0)  (cytoplasm)
   MetaNetX MNXR94265

47. Lysophospholipase L1 (2-acylglycerophosphoglycerol, n-C18:0), EC 3.1.1.5
   1-Acyl-sn-glycero-3-phosphoglycerol (n-C18:0) + H2O -> Glycerophosphoglycerol + H+ + octadecanoate (n-C18:0)  (cytoplasm)
   MetaNetX MNXR94202

48. Glycerophosphodiester phosphodiesterase (Glycerophosphoglycerol), EC 3.1.4.46
   Glycerophosphoglycerol + H2O -> Glycerol 3-phosphate + Glycerol + H+  (cytoplasm)
   Genes: MHP168_RS01765
   MetaNetX MNXR69183

49. Phospholipase A1 (phosphatidylethanolamine, n-C18:0), reversed, EC 3.1.1.32
   2-Acyl-sn-glycero-3-phosphoethanolamine (n-C18:0) + H+ + octadecanoate (n-C18:0) -> H2O + phosphatidylethanolamine (dioctadecanoyl, n-C18:0)  (cytoplasm)
   MetaNetX MNXR69733

50. Phosphatidylserine syntase (n-C18:0), EC 2.7.8.8
   CDP-1,2-dioctadecanoylglycerol + L-serine -> CMP + H+ + phosphatidylserine (dioctadecanoyl, n-C18:0)  (cytoplasm)
   MetaNetX MNXR69817

51. Phosphatidylserine decarboxylase (n-C18:0), EC 4.1.1.65
   H+ + phosphatidylserine (dioctadecanoyl, n-C18:0) -> CO2 + phosphatidylethanolamine (dioctadecanoyl, n-C18:0)  (cytoplasm)
   MetaNetX MNXR69806

52. anteisopentadecanoyl-1-acylglycerol-3-phosphate O-acyltransferase, EC 2.3.1.51
   1-anteisopentadecanoyl-sn-glycerol 3-phosphate (12-methyl-tetradecanoyl, anteiso-C15) + fa4coa,Anteiso-C15:0 CoA Anteisopentadecanoyl-CoA -> CoA + H+ + 1,2-dianteisopentadecanoyl-sn-glycerol 3-phosphate (12-methyl-tetradecanoyl, anteiso-C15)  (cytoplasm)
   Genes: WP_014580007.1 or MHP168_RS03345
   MetaNetX MNXR28675

53. anteisopentadecanoyl-phosphatidate cytidylyltransferase, EC 2.7.7.41
   CTP + H+ + 1,2-dianteisopentadecanoyl-sn-glycerol 3-phosphate (12-methyl-tetradecanoyl, anteiso-C15) -> CDP-1,2-dianteisopentadecanoylglycerol (12-methyl-tetradecanoyl, anteiso-C15) + Diphosphate  (cytoplasm)
   Genes: MHP168_RS02875 or WP_014579942.1
   MetaNetX MNXR80505

54. isotetradecanoyl-1-acylglycerol-3-phosphate O-acyltransferase, EC 2.3.1.51
   1-isotetradecanoyl-sn-glycerol 3-phosphate (12-methyl-tridecanoyl, iso-C14) + fa1coa,Iso-C14:0 CoA Isotetradecanoyl-CoA -> CoA + H+ + 1,2-diisotetradecanoyl-sn-glycerol 3-phosphate (12-methyl-tridecanoyl, iso-C14)  (cytoplasm)
   Genes: WP_014580007.1 or MHP168_RS03345
   MetaNetX MNXR28673

55. isotetradecanoyl-phosphatidate cytidylyltransferase, EC 2.7.7.41
   CTP + H+ + 1,2-diisotetradecanoyl-sn-glycerol 3-phosphate (12-methyl-tridecanoyl, iso-C14) -> CDP-1,2-diisotetradecanoylglycerol (12-methyl-tridecanoyl, iso-C14) + Diphosphate  (cytoplasm)
   Genes: MHP168_RS02875 or WP_014579942.1
   MetaNetX MNXR80503

56. isopentadecanoyl-1-acylglycerol-3-phosphate O-acyltransferase, EC 2.3.1.51
   1-isopentadecanoyl-sn-glycerol 3-phosphate (13-methyl-tetradecanoyl, iso-C15) + fa3coa,Iso-C15:0 CoA Isopentadecanoyl-CoA -> CoA + H+ + 1,2-diisopentadecanoyl-sn-glycerol 3-phosphate (13-methyl-tetradecanoyl, iso-C15)  (cytoplasm)
   Genes: MHP168_RS03345 or WP_014580007.1
   MetaNetX MNXR28674

57. isopentadecanoyl-phosphatidate cytidylyltransferase, EC 2.7.7.41
   CTP + H+ + 1,2-diisopentadecanoyl-sn-glycerol 3-phosphate (13-methyl-tetradecanoyl, iso-C15) -> CDP-1,2-diisopentadecanoylglycerol (13-methyl-tetradecanoyl, iso-C15) + Diphosphate  (cytoplasm)
   Genes: MHP168_RS02875 or WP_014579942.1
   MetaNetX MNXR80504

58. isohexadecanoyl-1-acylglycerol-3-phosphate O-acyltransferase, EC 2.3.1.51
   1-isohexadecanoyl-sn-glycerol 3-phosphate (14-methyl-pentadecanoyl, iso-C16) + fa6coa,Iso-C16:0 CoA Isohexadecanoyl-CoA -> CoA + H+ + 1,2-diisohexadecanoyl-sn-glycerol 3-phosphate (14-methyl-pentadecanoyl, iso-C16)  (cytoplasm)
   Genes: WP_014580007.1 or MHP168_RS03345
   MetaNetX MNXR28676

59. isohexadecanoyl-phosphatidate cytidylyltransferase, EC 2.7.7.41
   CTP + H+ + 1,2-diisohexadecanoyl-sn-glycerol 3-phosphate (14-methyl-pentadecanoyl, iso-C16) -> CDP-1,2-diisohexadecanoylglycerol (14-methyl-pentadecanoyl, iso-C16) + Diphosphate  (cytoplasm)
   Genes: WP_014579942.1 or MHP168_RS02875
   MetaNetX MNXR80506

60. 1-tetradecanoyl-sn-glycerol 3-phosphate O-acyltransferase (n-C12:0), EC 2.3.1.51
   1-acyl-sn-glycerol 3-phosphate(2-) + Dodecanoyl-ACP (n-C12:0ACP) -> acyl carrier protein + 1,2-didodecanoyl-sn-glycerol 3-phosphate  (cytoplasm)
   Genes: MHP168_RS03345 or WP_014580007.1
   MetaNetX MNXR68311

61. 2-methylbutanoyl-CoA[acyl-carrier-protein] transferase, EC 2.3.1.180
   2-methylbutanoyl-CoA(4-) + acyl carrier protein <-> 2-methylbutanoyl-ACP,2-methylbutyryl-ACP + CoA  (cytoplasm)
   MetaNetX MNXR53357

62. 14-methyl-hexa-decanoyl-ACP[acyl-carrier-protein] transferase, EC 2.3.1.180
   14-methyl-hexa-decanoyl-ACP + CoA <-> acyl carrier protein + fa12coa,Anteiso-C17:0 CoA Anteisoheptadecanoyl-CoA  (cytoplasm)
   MetaNetX MNXR53361

63. 15-methyl-hexa-decanoyl-ACP[acyl-carrier-protein] transferase, EC 2.3.1.180
   15-methyl-hexa-decanoyl-ACP + CoA <-> acyl carrier protein + fa11coa, Iso-C17:0 CoA Isoheptadecanoyl-CoA  (cytoplasm)
   MetaNetX MNXR53363

64. 3-methylbutanoyl-CoA[acyl-carrier-protein] transferase, EC 2.3.1.180
   acyl carrier protein + Isovaleryl-CoA <-> 3-methylbutanoyl-ACP,isovaleryl-ACP + CoA  (cytoplasm)
   MetaNetX MNXR53358

65. CDP-diacylglycerol synthetase (n-C12:0), EC 2.7.7.41
   CTP + H+ + 1,2-didodecanoyl-sn-glycerol 3-phosphate -> CDP-1,2-didodecanoylglycerol + Diphosphate  (cytoplasm)
   Genes: MHP168_RS02875 or WP_014579942.1
   MetaNetX MNXR68647

66. 1-tetradecanoyl-sn-glycerol 3-phosphate O-acyltransferase (n-C14:0), EC 2.3.1.51
   1-tetradecanoyl-sn-glycerol 3-phosphate + Myristoyl-ACP (n-C14:0ACP) -> acyl carrier protein + 1,2-ditetradecanoyl-sn-glycerol 3-phosphate  (cytoplasm)
   Genes: MHP168_RS03345 or WP_014580007.1
   MetaNetX MNXR81582

67. 1-tetradec-7-enoyl-sn-glycerol 3-phosphate O-acyltransferase (n-C14:1), EC 2.3.1.51
   1-tetradec-7-enoyl-sn-glycerol 3-phosphate + cis-tetradec-7-enoyl-[acyl-carrier protein] (n-C14:1) -> acyl carrier protein + 1,2-ditetradec-7-enoyl-sn-glycerol 3-phosphate  (cytoplasm)
   Genes: WP_014580007.1 or MHP168_RS03345
   MetaNetX MNXR68313

68. CDP-diacylglycerol synthetase (n-C14:1), EC 2.7.7.41
   CTP + H+ + 1,2-ditetradec-7-enoyl-sn-glycerol 3-phosphate -> CDP-1,2-ditetradec-7-enoylglycerol + Diphosphate  (cytoplasm)
   Genes: WP_014579942.1 or MHP168_RS02875
   MetaNetX MNXR68649

69. 1-hexadecanoyl-sn-glycerol 3-phosphate O-acyltransferase (n-C16:0), EC 2.3.1.51
   1-hexadecanoyl-sn-glycerol 3-phosphate + Palmitoyl-ACP (n-C16:0ACP) -> acyl carrier protein + 1,2-dihexadecanoyl-sn-glycerol 3-phosphate  (cytoplasm)
   Genes: MHP168_RS03345 or WP_014580007.1
   MetaNetX MNXR81583

70. 1-hexadec-7-enoyl-sn-glycerol 3-phosphate O-acyltransferase (n-C16:1), EC 2.3.1.51
   1-hexadec-9-enoyl-sn-glycerol 3-phosphate + cis-hexadec-9-enoyl-[acyl-carrier protein] (n-C16:1) -> acyl carrier protein + 1,2-dihexadec-9-enoyl-sn-glycerol 3-phosphate  (cytoplasm)
   Genes: MHP168_RS03345 or WP_014580007.1
   MetaNetX MNXR81585

71. CDP-diacylglycerol synthetase (n-C16:1), EC 2.7.7.41
   CTP + H+ + 1,2-dihexadec-9-enoyl-sn-glycerol 3-phosphate -> CDP-1,2-dihexadec-9-enoylglycerol + Diphosphate  (cytoplasm)
   Genes: MHP168_RS02875 or WP_014579942.1
   MetaNetX MNXR68652

72. 1-octadecanoyl-sn-glycerol 3-phosphate O-acyltransferase (n-C18:0), EC 2.3.1.51
   1-octadecanoyl-sn-glycerol 3-phosphate + Octadecanoyl-ACP (n-C18:0ACP) -> acyl carrier protein + 1,2-dioctadecanoyl-sn-glycerol 3-phosphate  (cytoplasm)
   Genes: MHP168_RS03345 or WP_014580007.1
   MetaNetX MNXR81586

73. 1-octadec-7-enoyl-sn-glycerol 3-phosphate O-acyltransferase (n-C18:1), EC 2.3.1.51
   1-octadec-11-enoyl-sn-glycerol 3-phosphate + cis-octadec-11-enoyl-[acyl-carrier protein] (n-C18:1) -> acyl carrier protein + 1,2-dioctadec-11-enoyl-sn-glycerol 3-phosphate  (cytoplasm)
   Genes: MHP168_RS03345 or WP_014580007.1
   MetaNetX MNXR81588

74. CDP-diacylglycerol synthetase (n-C18:1), EC 2.7.7.41
   CTP + H+ + 1,2-dioctadec-11-enoyl-sn-glycerol 3-phosphate -> CDP-1,2-dioctadec-11-enoylglycerol + Diphosphate  (cytoplasm)
   Genes: MHP168_RS02875 or WP_014579942.1
   MetaNetX MNXR68654

75. anteisoheptadecanoyl-UDP-glucosyltransferase (monoglucosyl)
   1,2-Dianteisoheptadecanoyl-sn-glycerol + UDPglucose <-> H+ + Monoglucosyl-1,2 dianteisoheptadecanoylglycerol + UDP  (cytoplasm)
   MetaNetX MNXR80529

76. anteisoheptadecanoyl-UDP-glucosyltransferase (diglucosyl)
   Monoglucosyl-1,2 dianteisoheptadecanoylglycerol + UDPglucose <-> Diglucosyl-1,2 dianteisoheptadecanoylglycerol + H+ + UDP  (cytoplasm)
   MetaNetX MNXR80520

77. 1,2-Diacyl-3-beta-D-galactosyl-sn-glycerol acylhydrolase
   D-Galactosyldiacylglycerol + 2 H2O <-> Galactosylglycerol + 2 R total + 2 H+  (cytoplasm)
   Genes: MHP168_RS00910 or WP_011284027.1 or MHP168_RS01445

78. diacylglycerol kinase (n-C18:0), EC 2.7.1.107
   1,2-Diacyl-sn-glycerol (dioctadecanoyl, n-C18:0) + ATP -> ADP + H+ + 1,2-dioctadecanoyl-sn-glycerol 3-phosphate  (cytoplasm)
   MetaNetX MNXR94183

79. Ethanolamine-Phosphate Cytidylyltransferase, EC 2.7.7.14
   (2-Aminoethyl)phosphonate + CTP + H+ -> CMP-2-aminoethylphosphonate + Diphosphate  (cytoplasm)
   Genes: MHP168_RS02580 or WP_014579895.1

80. Glycerophosphodiester Phosphodiesterase (Glycerophosphocholine), EC 3.1.4.2, 3.1.4.46
   sn-Glycero-3-phosphocholine + H2O -> Choline + Glycerol 3-phosphate + H+  (cytoplasm)
   Genes: MHP168_RS01765
   Rhea 16064; KEGG R01030; MetaNetX MNXR100410

81. anteisoheptadecanoyl-Diacylglycerol kinase, EC 2.7.1.107
   1,2-Dianteisoheptadecanoyl-sn-glycerol + ATP -> ADP + H+ + 1,2-dianteisoheptadecanoyl-sn-glycerol 3-phosphate (14-methyl-hexadecanoyl, anteiso-C17)  (cytoplasm)
   MetaNetX MNXR28711

82. Lysophospholipase L1 (2-acylglycerophosphotidate, n-C18:0), EC 3.1.1.5
   1-octadecanoyl-sn-glycerol 3-phosphate + H2O -> Glycerol 3-phosphate + H+ + octadecanoate (n-C18:0)  (cytoplasm)
   MetaNetX MNXR69336

83. Lysophospholipase L2 (2-acylglycerophosphoethanolamine, n-C18:0), EC 3.1.1.5
   2-Acyl-sn-glycero-3-phosphoethanolamine (n-C18:0) + H2O -> sn-Glycero-3-phosphoethanolamine + H+ + octadecanoate (n-C18:0)  (cytoplasm)
   MetaNetX MNXR69371

84. Glycerophosphodiester phosphodiesterase (Glycerophosphoethanolamine), EC 3.1.4.46
   sn-Glycero-3-phosphoethanolamine + H2O -> Ethanolamine + Glycerol 3-phosphate + H+  (cytoplasm)
   Genes: MHP168_RS01765
   MetaNetX MNXR2803

85. Malonyl-ACP synthase
   Acetoacetyl-ACP + CO2 + CoA -> Acetyl-CoA + H+ + Malonyl-[acyl-carrier protein]  (cytoplasm)
   MetaNetX MNXR3153

86. Phosphoethanolamine Cytidyltransferase, EC 2.7.7.14
   CTP + O-phosphonatoethanaminium(1-) + H+ -> CDP-ethanolamine(1-) + Diphosphate  (cytoplasm)
   Genes: WP_014579895.1 or MHP168_RS02580
   Rhea 24595; KEGG R02038; MetaNetX MNXR102498

Genes: WP_014580007.1, MHP168_RS03345, MHP168_RS00170, MHP168_RS00910, WP_011284027.1, MHP168_RS01445, MHP168_RS02875, WP_014579942.1, MHP168_RS02580, WP_014579895.1, MHP168_RS03125, WP_014579974.1, MHP168_RS02040, WP_014579812.1, MHP168_RS01765, MHP168_RS01610, WP_014579739.1

Subsystem: Glycerophospholipid metabolism